Pathway: O-Antigen nucleotide sugar biosynthesis - Enterobacter ludwigii EcWSU1
KEGG pathway eec00541
Organism: Enterobacter ludwigii EcWSU1 (Prokaryotes > Bacteria > Enterobacteria > Enterobacter)
Derived from the reference map by orthology, which does not show that the pathway is active here.
Class: Metabolism > Glycan biosynthesis and metabolism

[dTDP-L-Rha biosynthesis, Glc-1P => dTDP-L-Rha (module M00793, complete in this genome)]
(1) D-Glucose 1-phosphate => dTDP-glucose. dTTP + D-Glucose 1-phosphate <=> Diphosphate + dTDP-glucose (R02328, EC 2.7.7.24). Catalysed by glucose-1-phosphate thymidylyltransferase: rmlA1 (EcWSU1_02962).
(2) dTDP-glucose => dTDP-4-oxo-6-deoxy-D-glucose. dTDP-glucose <=> dTDP-4-oxo-6-deoxy-D-glucose + H2O (R06513, EC 4.2.1.46). Catalysed by dTDP-glucose 4,6-dehydratase: rfbB (EcWSU1_02964).
(3) dTDP-4-oxo-6-deoxy-D-glucose <=> dTDP-4-dehydro-beta-L-rhamnose (R06514, EC 5.1.3.13). Catalysed by dTDP-4-dehydrorhamnose 3,5-epimerase: rfbC (EcWSU1_02961).
(4) dTDP-4-dehydro-beta-L-rhamnose => dTDP-L-rhamnose. dTDP-L-rhamnose + NADP+ <=> dTDP-4-dehydro-beta-L-rhamnose + NADPH + H+ (R02777, EC 1.1.1.133). Catalysed by dTDP-4-dehydrorhamnose reductase: rfbD (EcWSU1_02963).

[dTDP-D-Fuc4NAc biosynthesis, Glc-1P => dTDP-D-Fuc4NAc (module M01025, complete in this genome)]
(1) D-Glucose 1-phosphate => dTDP-glucose. Reaction R02328 (rmlA1), as in step 1 of module M00793.
(2) dTDP-glucose => dTDP-4-oxo-6-deoxy-D-glucose. Reaction R06513 (rfbB), as in step 2 of module M00793.
(3) dTDP-4-oxo-6-deoxy-D-glucose => dTDP-4-amino-4,6-dideoxy-D-galactose. dTDP-4-amino-4,6-dideoxy-D-galactose + 2-Oxoglutarate <=> dTDP-4-oxo-6-deoxy-D-glucose + L-Glutamate (R04438, EC 2.6.1.59). Catalysed by dTDP-4-amino-4,6-dideoxygalactose transaminase: rffA (EcWSU1_04382).
(4) dTDP-4-amino-4,6-dideoxy-D-galactose => dTDP-4-acetamido-4,6-dideoxy-alpha-D-galactose. Acetyl-CoA + dTDP-4-amino-4,6-dideoxy-D-galactose <=> CoA + dTDP-4-acetamido-4,6-dideoxy-alpha-D-galactose (R10142, EC 2.3.1.210). Catalysed by dTDP-4-amino-4,6-dideoxy-D-galactose acyltransferase: rffC (EcWSU1_04383).

[GDP-L-Fuc biosynthesis, GDP-Man => GDP-L-Fuc (module M01016, complete in this genome)]
(1) GDP-mannose => GDP-4-dehydro-6-deoxy-D-mannose. GDP-mannose <=> GDP-4-dehydro-6-deoxy-D-mannose + H2O (R00888, EC 4.2.1.47). Catalysed by GDPmannose 4,6-dehydratase: gmd (EcWSU1_02976).
(2) GDP-4-dehydro-6-deoxy-D-mannose => GDP-L-fucose. GDP-L-fucose + NADP+ <=> GDP-4-dehydro-6-deoxy-D-mannose + NADPH + H+ (R05692, EC 1.1.1.271). Catalysed by GDP-L-fucose synthase: fcl (EcWSU1_02975).

[UDP-ManNAcA biosynthesis, UDP-GlcNAc => UDP-ManNAcA (module M01014, complete in this genome)]
(1) UDP-N-acetyl-alpha-D-glucosamine <=> UDP-N-acetyl-D-mannosamine (R00420, EC 5.1.3.14). Catalysed by UDP-N-acetylglucosamine 2-epimerase (non-hydrolysing): wecB (EcWSU1_04385).
(2) UDP-N-acetyl-D-mannosamine => UDP-N-acetyl-D-mannosaminouronate. UDP-N-acetyl-D-mannosamine + 2 NAD+ + H2O <=> UDP-N-acetyl-D-mannosaminouronate + 2 NADH + 2 H+ (R03317, EC 1.1.1.336). Catalysed by UDP-N-acetyl-D-mannosaminuronic acid dehydrogenase: wecC (EcWSU1_04384).

[Further reactions]
* UDP-glucose => UDP-glucuronate. UDP-glucose + H2O + 2 NAD+ <=> UDP-glucuronate + 2 NADH + 2 H+ (R00286, EC 1.1.1.22). Catalysed by UDPglucose 6-dehydrogenase: ugd (EcWSU1_02955).
* D-Mannose 1-phosphate <=> GDP-mannose. GTP + D-Mannose 1-phosphate <=> Diphosphate + GDP-mannose (R00885, EC 2.7.7.13). Catalysed by mannose-1-phosphate guanylyltransferase: manC (EcWSU1_02972).
* D-Glucose 1-phosphate <=> UDP-glucose. UTP + D-Glucose 1-phosphate <=> Diphosphate + UDP-glucose (R00289, EC 2.7.7.9). Catalysed by UTP--glucose-1-phosphate uridylyltransferase: galU (EcWSU1_02591), galF (EcWSU1_02965).
* N-Acetyl-alpha-D-glucosamine 1-phosphate => UDP-N-acetyl-alpha-D-glucosamine. UTP + N-Acetyl-alpha-D-glucosamine 1-phosphate <=> Diphosphate + UDP-N-acetyl-alpha-D-glucosamine (R00416, EC 2.7.7.23). Catalysed by bifunctional UDP-N-acetylglucosamine pyrophosphorylase / glucosamine-1-phosphate N-acetyltransferase: glmU (EcWSU1_04530).

[Other genes on the map]
* galE (EcWSU1_01302): UDP-glucose 4-epimerase [K01784; EC 5.1.3.2]
* rfbB (EcWSU1_02954): RfbB [K08679; EC 5.1.3.6]
* manA (EcWSU1_01938): Mannose-6-phosphate isomerase [K01809; EC 5.3.1.8]
* manA (EcWSU1_03671): Mannose-6-phosphate isomerase [K01809; EC 5.3.1.8]
* manB (EcWSU1_02971): Phosphomannomutase [K01840; EC 5.4.2.8]

[Modules complete in this genome]
* CMP-KDO biosynthesis, ribulose-5P => CMP-KDO (M00063)
* ADP-LDmanHep biosynthesis, sedoheptulose-7P => ADP-LDmanHep (M00064)
* Und-P-alpha-L-Ara4N biosynthesis, UDP-Glc => UDP-L-Ara4FN => Und-P-alpha-L-Ara4N (M00761)
* dTDP-L-Rha biosynthesis, Glc-1P => dTDP-L-Rha (M00793)
* GDP-L-Fuc biosynthesis, GDP-Man => GDP-L-Fuc (M01016)
* UDP-ManNAcA biosynthesis, UDP-GlcNAc => UDP-ManNAcA (M01014)
* dTDP-D-Fuc4NAc biosynthesis, Glc-1P => dTDP-D-Fuc4NAc (M01025)
